Organism: Bison bison bison. Proteins placed by automatic annotation (unreviewed entries).

Member: [heparan sulfate]-glucosamine N-sulfotransferase (EC 2.8.2.8). Genes: NDST1 (A0A6P3I2U2)
  alpha-D-glucosaminyl-[heparan sulfate](n) + 3'-phosphoadenylyl sulfate = N-sulfo-alpha-D-glucosaminyl-[heparan sulfate](n) + adenosine 3',5'-bisphosphate + 2 H(+) [RHEA:21980]
Member: protein xylosyltransferase (EC 2.4.2.26). Genes: XYLT1 (A0A6P3H9D5), XYLT2 (A0A6P3HQJ0)
  L-seryl-[protein] + UDP-alpha-D-xylose = 3-O-(beta-D-xylosyl)-L-seryl-[protein] + UDP + H(+) [RHEA:50192]
Other members. Genes: NDST2 (A0A6P3I7R6), NDST3 (A0A6P3IGH2), NDST4 (A0A6P3IZ87)

Pathway: heparan sulfate biosynthesis (glycan metabolism) in Bison bison bison.
